Pathway: Phosphotransferase system (PTS) - Pectobacterium quasiaquaticum
KEGG pathway pqu02060
Organism: Pectobacterium quasiaquaticum (Prokaryotes > Bacteria > Enterobacteria > Pectobacterium)
Derived from the reference map by orthology, which does not show that the pathway is active here.
Class: Environmental Information Processing > Membrane transport

Interactions and regulation (reference wiring, genes placed by orthology)
Key: -> activation, -| inhibition, => induced expression, =| repressed expression, --- binding, -+- dissociation, ..> indirect effect, -/- lost interaction, ... state change.
ptsI -> ptsH (phosphorylation)
ptsH -> the complex of crr + ptsG; IG609_014175 [nagE]; the complex of IG609_005615 [malX] + crr; IG609_002055 [scrA]; bglF group (bglF, IG609_002800 [bglF], IG609_013395 [bglF], IG609_016230 [bglF]); the complex of ascF + crr; crr; the complex of IG609_000045 [celB]/IG609_016440 [celB] + IG609_000040 [celA]/IG609_016430 [celA] + IG609_000050 [celC]/IG609_006050 [celC]/IG609_016445 [celC]; IG609_019755 [mtlA]; the complex of IG609_009515 [manZ] + IG609_009520 [manY] + manX; the complex of IG609_009660 [ulaA]/IG609_016765 [ulaA] + IG609_009650 [ulaC]/IG609_016755 [ulaC] + IG609_009665 [ulaB]/IG609_016760 [ulaB] (phosphorylation)
The complex of crr + ptsG is linked to D-Glucose 6-phosphate (relation type not given)
The complex of IG609_009515 [manZ] + IG609_009520 [manY] + manX is linked to D-Mannose 6-phosphate (relation type not given)
IG609_014175 [nagE] is linked to N-Acetyl-D-glucosamine 6-phosphate (relation type not given)
The complex of IG609_005615 [malX] + crr is linked to Maltose 6'-phosphate/D-Glucose 6-phosphate (relation type not given)
bglF group is linked to Arbutin 6-phosphate/Salicin 6-phosphate (relation type not given)
IG609_002055 [scrA] is linked to Sucrose 6-phosphate (relation type not given)
The complex of ascF + crr is linked to Arbutin 6-phosphate/Salicin 6-phosphate/6-Phospho-beta-D-glucosyl-(1,4)-D-glucose (relation type not given)
crr is linked to N-Acetylmuramic acid 6-phosphate (relation type not given)
crr is linked to alpha,alpha'-Trehalose 6-phosphate (relation type not given)
IG609_019755 [mtlA] is linked to D-Mannitol 1-phosphate (relation type not given)
The complex of IG609_009660 [ulaA]/IG609_016765 [ulaA] + IG609_009650 [ulaC]/IG609_016755 [ulaC] + IG609_009665 [ulaB]/IG609_016760 [ulaB] is linked to L-Ascorbate 6-phosphate (relation type not given)
The complex of IG609_000045 [celB]/IG609_016440 [celB] + IG609_000040 [celA]/IG609_016430 [celA] + IG609_000050 [celC]/IG609_006050 [celC]/IG609_016445 [celC] is linked to N,N'-Diacetylchitobiose 6'-phosphate/6-Phospho-beta-D-glucosyl-(1,4)-D-glucose (relation type not given)
ptsI -> fruB/ptsH (phosphorylation)
fruB/ptsH -> fruA (phosphorylation)
D-Glucose is linked to the complex of crr + ptsG (relation type not given)
D-Mannose is linked to the complex of IG609_009515 [manZ] + IG609_009520 [manY] + manX (relation type not given)
fruK is linked to beta-D-Fructose 1,6-bisphosphate (relation type not given)
N-Acetyl-D-glucosamine is linked to IG609_014175 [nagE] (relation type not given)
Maltose/D-Glucose is linked to the complex of IG609_005615 [malX] + crr (relation type not given)
ptsP -> npr (phosphorylation)
npr -> ptsN (phosphorylation)
Sucrose is linked to IG609_002055 [scrA] (relation type not given)
Arbutin/Salicin is linked to bglF group (relation type not given)
Arbutin/Salicin/Cellobiose is linked to the complex of ascF + crr (relation type not given)
Nitrogen is linked to ptsN (relation type not given)
alpha,alpha-Trehalose is linked to crr (relation type not given)
N-Acetylmuramate is linked to crr (relation type not given)
Mannitol is linked to IG609_019755 [mtlA] (relation type not given)
Ascorbate is linked to the complex of IG609_009660 [ulaA]/IG609_016765 [ulaA] + IG609_009650 [ulaC]/IG609_016755 [ulaC] + IG609_009665 [ulaB]/IG609_016760 [ulaB] (relation type not given)
Cellobiose/Chitobiose is linked to the complex of IG609_000045 [celB]/IG609_016440 [celB] + IG609_000040 [celA]/IG609_016430 [celA] + IG609_000050 [celC]/IG609_006050 [celC]/IG609_016445 [celC] (relation type not given)

Genes
ptsI (IG609_016095): phosphoenolpyruvate-protein phosphotransferase PtsI [K08483; EC 2.7.3.9]
ptsH (IG609_016090): phosphocarrier protein Hpr [K02784]
crr (IG609_016100): PTS glucose transporter subunit IIA [K02777; EC 2.7.1.-]
ptsG (IG609_012165): PTS glucose transporter subunit IIBC [K02779; EC 2.7.1.199]
IG609_014175: PTS transporter subunit EIIBC [K02804; EC 2.7.1.193]
IG609_005615: PTS transporter subunit EIIC [K02791; EC 2.7.1.199, 2.7.1.208]
IG609_002055: PTS sucrose transporter subunit IIBC [K02810; EC 2.7.1.211]
IG609_002800: PTS glucose transporter subunit IIA [K02757; EC 2.7.1.-]
bglF (IG609_011925): PTS beta-glucoside transporter subunit IIABC [K02757; EC 2.7.1.-]
IG609_013395: PTS glucose transporter subunit IIA [K02757; EC 2.7.1.-]
IG609_016230: PTS glucose transporter subunit IIA [K02757; EC 2.7.1.-]
ascF (IG609_010545): PTS cellobiose/arbutin/salicin transporter subunit IIBC [K02753; EC 2.7.1.-]
IG609_019755: PTS mannitol transporter subunit IICBA [K02800; EC 2.7.1.197]
IG609_000050: PTS lactose/cellobiose transporter subunit IIA [K02759; EC 2.7.1.196, 2.7.1.205]
IG609_006050: PTS lactose/cellobiose transporter subunit IIA [K02759; EC 2.7.1.196, 2.7.1.205]
IG609_016445: PTS lactose/cellobiose transporter subunit IIA [K02759; EC 2.7.1.196, 2.7.1.205]
IG609_000040: PTS sugar transporter subunit IIB [K02760; EC 2.7.1.196, 2.7.1.205]
IG609_016430: PTS sugar transporter subunit IIB [K02760; EC 2.7.1.196, 2.7.1.205]
IG609_000045: PTS sugar transporter subunit IIC [K02761]
IG609_016440: PTS sugar transporter subunit IIC [K02761]
manX (IG609_009525): PTS mannose transporter subunit IIAB [K02794; EC 2.7.1.191]
IG609_009520: PTS mannose/fructose/sorbose transporter subunit IIC [K02795]
IG609_009515: PTS mannose transporter subunit IID [K02796]
IG609_009650: PTS sugar transporter subunit IIA [K02821; EC 2.7.1.194]
IG609_016755: PTS sugar transporter subunit IIA [K02821; EC 2.7.1.194]
IG609_009665: PTS sugar transporter subunit IIB [K02822; EC 2.7.1.194]
IG609_016760: PTS sugar transporter subunit IIB [K02822; EC 2.7.1.194]
IG609_009660: PTS sugar transporter subunit IIC [K03475]
IG609_016765: PTS ascorbate transporter subunit IIC [K03475]
fruB (IG609_007895): fused PTS fructose transporter subunit IIA/HPr protein [K11183; EC 2.7.1.202]
fruA (IG609_007905): PTS fructose transporter subunit IIBC [K02770; EC 2.7.1.202]
fruK (IG609_007900): 1-phosphofructokinase [K00882; EC 2.7.1.56]
ptsP (IG609_015580): phosphoenolpyruvate--protein phosphotransferase [K08484; EC 2.7.3.9]
npr (IG609_001390): PTS phosphocarrier protein NPr [K08485]
ptsN (IG609_001400): PTS IIA-like nitrogen regulatory protein PtsN [K02806; EC 2.7.1.-]
